# Central carbon metabolism in cancer - Tupaia chinensis (Chinese tree shrew)
KEGG pathway tup05230
Organism: Tupaia chinensis (Chinese tree shrew) (Eukaryotes > Animals > Mammals > Scandentia)
Derived from the reference map by orthology, which does not show that the pathway is active here.
Class: Human Diseases > Cancer: overview

Interactions and regulation (reference wiring, genes placed by orthology):
Key: -> activation, -| inhibition, => induced expression, =| repressed expression, --- binding, -+- dissociation, ..> indirect effect, -/- lost interaction, ... state change.
TP53 -> SCO2 (indirect effect)
SIRT6 -| MYC; HIF1A
KIT group (KIT, MET, RET, EGFR, ERBB2, NTRK1, NTRK3, PDGFRA, PDGFRB, FGFR1, FGFR2, FGFR3, FLT3) -> HRAS/KRAS/NRAS (indirect effect)
HRAS/KRAS/NRAS -> RAF1
RAF1 -> MAP2K1/MAP2K2 (phosphorylation)
MAP2K1/MAP2K2 -> MAPK3/MAPK1 (phosphorylation)
MAPK3/MAPK1 -> MYC (phosphorylation)
MYC => GLS/GLS2; SLC1A5; SLC2A2; SLC2A1; HK3 group (HK3, HK1, HKDC1, HK2); PGAM1/PGAM2/102481127 [PGAM]; PKM; LDHB group (LDHB, LDHC, LDHA, LDHAL6B, 102491646 [LDH], 102498102 [LDH], 102500910 [LDH], 102501758 [LDH])
TP53 -/- SCO2
TP53 -/- G6PD; SLC2A1/SLC2A2
SIRT6 -/- MYC; HIF1A
HIF1A => SLC2A1; HK3 group; PGAM1/PGAM2/102481127 [PGAM]; LDHB group; PKM; PFKM/PFKL/PFKP; PDK1
EGFR -> PIK3CA group (PIK3CA, PIK3CD, PIK3CB, PIK3R2, PIK3R3, PIK3R1, 106736453 [PIK3CA_B_D]) (indirect effect)
PIK3CA group -> AKT2/AKT3/AKT1 (indirect effect)
AKT2/AKT3/AKT1 -> MTOR (indirect effect)
MTOR -> HIF1A; SLC7A5 (indirect effect)
ERBB2 -> PIK3CA group (indirect effect)
MET -> PIK3CA group (indirect effect)
TP53 -/- TIGAR; PTEN
PDK1 -| PDHA2/PDHA1/PDHB

Genes:
LDHB (102471724): lactate dehydrogenase B [K00016; EC 1.1.1.27]
LDHC (102485231): L-lactate dehydrogenase C chain [K00016; EC 1.1.1.27]
LDHA (102485657): L-lactate dehydrogenase A chain [K00016; EC 1.1.1.27]
102491646: L-lactate dehydrogenase B chain-like [K00016; EC 1.1.1.27]
102498102: L-lactate dehydrogenase B chain [K00016; EC 1.1.1.27]
LDHAL6B (102498254): lactate dehydrogenase A like 6B [K00016; EC 1.1.1.27]
102500910: L-lactate dehydrogenase A chain [K00016; EC 1.1.1.27]
102501758: L-lactate dehydrogenase B chain-like [K00016; EC 1.1.1.27]
IDH1 (102469344): isocitrate dehydrogenase (NADP(+)) 1, cytosolic [K00031; EC 1.1.1.42]
IDH2 (102485330): isocitrate dehydrogenase (NADP(+)) 2, mitochondrial [K00031; EC 1.1.1.42]
G6PD (102473141): glucose-6-phosphate dehydrogenase [K00036; EC 1.1.1.49, 1.1.1.363]
PDHA2 (102496416): pyruvate dehydrogenase (lipoamide) alpha 2 [K00161; EC 1.2.4.1]
PDHA1 (102502588): pyruvate dehydrogenase (lipoamide) alpha 1 [K00161; EC 1.2.4.1]
PDHB (102493674): pyruvate dehydrogenase (lipoamide) beta [K00162; EC 1.2.4.1]
HK3 (102479777): hexokinase 3 [K00844; EC 2.7.1.1]
HK1 (102493365): hexokinase 1 [K00844; EC 2.7.1.1]
HKDC1 (102494607): hexokinase domain containing 1 [K00844; EC 2.7.1.1]
HK2 (102499175): hexokinase 2 [K00844; EC 2.7.1.1]
PFKM (102482628): phosphofructokinase, muscle [K00850; EC 2.7.1.11]
PFKL (102484772): phosphofructokinase, liver type [K00850; EC 2.7.1.11]
PFKP (102486785): phosphofructokinase, platelet [K00850; EC 2.7.1.11]
PKM (102484611): pyruvate kinase, muscle [K00873; EC 2.7.1.40]
PIK3CA (102483329): phosphatidylinositol 4,5-bisphosphate 3-kinase catalytic subunit alpha isoform [K00922; EC 2.7.1.153]
PIK3CD (102500530): phosphatidylinositol-4,5-bisphosphate 3-kinase catalytic subunit delta [K00922; EC 2.7.1.153]
PIK3CB (102502163): phosphatidylinositol-4,5-bisphosphate 3-kinase catalytic subunit beta [K00922; EC 2.7.1.153]
106736453: phosphatidylinositol 4,5-bisphosphate 3-kinase catalytic subunit alpha isoform-like [K00922; EC 2.7.1.153]
PTEN (102489114): phosphatase and tensin homolog [K01110; EC 3.1.3.16, 3.1.3.48, 3.1.3.67]
GLS (102477418): glutaminase [K01425; EC 3.5.1.2]
GLS2 (102482233): glutaminase 2 [K01425; EC 3.5.1.2]
102481127: phosphoglycerate mutase 1-like [K01834; EC 5.4.2.11]
PGAM1 (102483707): phosphoglycerate mutase 1 [K01834; EC 5.4.2.11]
PGAM2 (102487406): phosphoglycerate mutase 2 [K01834; EC 5.4.2.11]
PIK3R2 (102469401): phosphoinositide-3-kinase regulatory subunit 2 [K02649]
PIK3R3 (102484444): phosphoinositide-3-kinase regulatory subunit 3 [K02649]
PIK3R1 (102484500): phosphoinositide-3-kinase regulatory subunit 1 [K02649]
HRAS (102493230): HRas proto-oncogene, GTPase [K02833]
NTRK1 (102485200): neurotrophic receptor tyrosine kinase 1 [K03176; EC 2.7.10.1]
EGFR (102485304): epidermal growth factor receptor [K04361; EC 2.7.10.1]
FGFR1 (102484087): fibroblast growth factor receptor 1 [K04362; EC 2.7.10.1]
PDGFRA (102488187): platelet derived growth factor receptor alpha [K04363; EC 2.7.10.1]
RAF1 (102497488): Raf-1 proto-oncogene, serine/threonine kinase [K04366; EC 2.7.11.1]
MAP2K1 (102476496): mitogen-activated protein kinase kinase 1 [K04368; EC 2.7.12.2]
MAP2K2 (102483700): mitogen-activated protein kinase kinase 2 [K04369; EC 2.7.12.2]
MAPK3 (102483057): mitogen-activated protein kinase 3 [K04371; EC 2.7.11.24]
MAPK1 (102496453): mitogen-activated protein kinase 1 [K04371; EC 2.7.11.24]
MYC (102501999): v-myc avian myelocytomatosis viral oncogene homolog [K04377]
TP53 (102503238): tumor protein p53 [K04451]
AKT2 (102472172): AKT serine/threonine kinase 2 [K04456; EC 2.7.11.1]
AKT3 (102474297): AKT serine/threonine kinase 3 [K04456; EC 2.7.11.1]
AKT1 (102492771): AKT serine/threonine kinase 1 [K04456; EC 2.7.11.1]
ERBB2 (102487164): erb-b2 receptor tyrosine kinase 2 [K05083; EC 2.7.10.1]
PDGFRB (102492413): platelet derived growth factor receptor beta [K05089; EC 2.7.10.1]
KIT (102489301): KIT proto-oncogene receptor tyrosine kinase [K05091; EC 2.7.10.1]
FLT3 (106733545): fms related tyrosine kinase 3 [K05092; EC 2.7.10.1]
FGFR2 (102484403): fibroblast growth factor receptor 2 [K05093; EC 2.7.10.1]
FGFR3 (102500041): fibroblast growth factor receptor 3 [K05094; EC 2.7.10.1]
MET (102485847): MET proto-oncogene, receptor tyrosine kinase [K05099; EC 2.7.10.1]
NTRK3 (102495274): neurotrophic receptor tyrosine kinase 3 [K05101; EC 2.7.10.1]
RET (102497228): ret proto-oncogene [K05126; EC 2.7.10.1]
SLC1A5 (102496622): solute carrier family 1 member 5 [K05616]
MTOR (102485262): mechanistic target of rapamycin [K07203; EC 2.7.11.1]
SLC2A1 (102472725): solute carrier family 2 member 1 [K07299]
SLC2A2 (102497006): solute carrier family 2 member 2 [K07593]
KRAS (102500069): KRAS proto-oncogene, GTPase [K07827]
NRAS (102496534): neuroblastoma RAS viral oncogene homolog [K07828]
SLC16A3 (102480788): solute carrier family 16 member 3 [K08180]
HIF1A (102486959): hypoxia inducible factor 1 alpha subunit [K08268]
SIRT3 (102502361): sirtuin 3 [K11413; EC 2.3.1.286]
SIRT6 (102475139): sirtuin 6 [K11416; EC 2.3.1.286]
PDK1 (102499515): pyruvate dehydrogenase kinase 1 [K12077; EC 2.7.11.2]
GCK (102492140): glucokinase [K12407; EC 2.7.1.2]
SLC7A5 (102473700): solute carrier family 7 member 5 [K13780]
TIGAR (102479493): TP53 induced glycolysis regulatory phosphatase [K14634; EC 3.1.3.46]
SCO2 (102485080): protein SCO2 [K23755]
